A KEGG organism pathway
Organism: Brenneria rubrifaciens (Prokaryotes > Bacteria > Enterobacteria > Brenneria)
Projected from a reference pathway through KEGG orthologs, so not all of it need apply to this organism.

Reactions
- sn-Glycerol 3-phosphate => 1-Acyl-sn-glycerol 3-phosphate. sn-Glycerol 3-phosphate + Acyl-CoA <=> 1-Acyl-sn-glycerol 3-phosphate + CoA (R00851, EC 2.3.1.15). Catalysed by glycerol-3-phosphate O-acyltransferase: plsB (EH207_02120).
- 1-Acyl-sn-glycerol 3-phosphate => Phosphatidate. Phosphatidate + CoA <=> 1-Acyl-sn-glycerol 3-phosphate + Acyl-CoA (R02241, EC 2.3.1.51). Catalysed by 1-acyl-sn-glycerol-3-phosphate acyltransferase: EH207_01350.
- Glycerol => sn-Glycerol 3-phosphate. ATP + Glycerol <=> ADP + sn-Glycerol 3-phosphate (R00847, EC 2.7.1.30). Catalysed by glycerol kinase: glpK (EH207_16710).
- Acyl phosphate + sn-Glycerol 3-phosphate => 1-Acyl-sn-glycerol 3-phosphate. Acyl phosphate + sn-Glycerol 3-phosphate <=> 1-Acyl-sn-glycerol 3-phosphate + Orthophosphate (R12241, EC 2.3.1.275). Catalysed by acyl phosphate:glycerol-3-phosphate acyltransferase: plsY (EH207_13655).
- 1,2-Diacyl-sn-glycerol => Phosphatidate. ATP + 1,2-Diacyl-sn-glycerol <=> ADP + Phosphatidate (R02240, EC 2.7.1.107). Catalysed by diacylglycerol kinase (ATP): EH207_02125.
- D-Glycerate => 2-Phospho-D-glycerate. D-Glycerate + ATP <=> 2-Phospho-D-glycerate + ADP (R08572, EC 2.7.1.165). Catalysed by glycerate 2-kinase: EH207_13595.
- Glycerol <=> D-Glyceraldehyde. Glycerol + NADP+ <=> D-Glyceraldehyde + NADPH + H+ (R01041, EC 1.1.1.2). Catalysed by alcohol dehydrogenase (NADP+): EH207_06460.
- Acyl-[acyl-carrier protein] => Acyl phosphate. Acyl-[acyl-carrier protein] + Orthophosphate <=> Acyl phosphate + Acyl-carrier protein (R12240, EC 2.3.1.274). Catalysed by phosphate acyltransferase: plsX (EH207_07195).

Name of this pathway: Glycerolipid metabolism - Brenneria rubrifaciens
KEGG pathway brb00561
Class: Metabolism > Lipid metabolism
